Organism: Marinilongibacter aquaticus YYF0007, genome GCF_020149935.1 (Bacteroidota); 2 of 5 orthologous groups of one pathway present.

- XapA, Purine nucleoside phosphorylase (COG0005; EC 2.4.2.1): LAG90_RS16445 (WP_261449284.1, 274 aa)
  (1) a purine D-ribonucleoside + phosphate = a purine nucleobase + alpha-D-ribose 1-phosphate. (2) a purine 2'-deoxy-D-ribonucleoside + phosphate = a purine nucleobase + 2-deoxy-alpha-D-ribose 1-phosphate
- HptA, Hypoxanthine-guanine phosphoribosyltransferase (COG0634; EC 2.4.2.8): LAG90_RS05775 (WP_261451345.1, 180 aa)
  IMP + diphosphate = hypoxanthine + 5-phospho-alpha-D-ribose 1-diphosphate
Not found in this genome: DeoD (COG0813), Apt (COG0503), Hpt1 (COG2236)

Pathway or system: Purine salvage.
